A KEGG organism pathway
Organism: Myotis davidii (David's myotis) (Eukaryotes > Animals > Mammals > Chiroptera)
Projected from a reference pathway through KEGG orthologs, so not all of it need apply to this organism.

[Reaction sequence 1]
1. Choline => Choline phosphate. ATP + Choline <=> ADP + Choline phosphate (R01021, EC 2.7.1.32). Catalysed by choline/ethanolamine kinase: CHKA (102761235), CHKB (102773170).
2. Choline phosphate => CDP-choline. CTP + Choline phosphate <=> Diphosphate + CDP-choline (R01890, EC 2.7.7.15). Catalysed by choline-phosphate cytidylyltransferase: PCYT1A (102754370), PCYT1B (102772989).
3. CDP-choline => Phosphatidylcholine. CDP-choline + 1,2-Diacyl-sn-glycerol <=> CMP + Phosphatidylcholine (R01321, EC 2.7.8.2). Catalysed by diacylglycerol cholinephosphotransferase: CHPT1 (102755578); choline/ethanolamine phosphotransferase: CEPT1 (102763884).

[Reaction sequence 2]
1. Phosphatidylethanolamine => Phosphatidyl-N-methylethanolamine. S-Adenosyl-L-methionine + Phosphatidylethanolamine <=> S-Adenosyl-L-homocysteine + Phosphatidyl-N-methylethanolamine (R02056, EC 2.1.1.17). Catalysed by phosphatidylethanolamine/phosphatidyl-N-methylethanolamine N-methyltransferase: PEMT (102761259).
2. Phosphatidyl-N-methylethanolamine => Phosphatidyl-N-dimethylethanolamine. S-Adenosyl-L-methionine + Phosphatidyl-N-methylethanolamine <=> S-Adenosyl-L-homocysteine + Phosphatidyl-N-dimethylethanolamine (R03424, EC 2.1.1.71). Catalysed by phosphatidylethanolamine/phosphatidyl-N-methylethanolamine N-methyltransferase: PEMT.
3. Phosphatidyl-N-dimethylethanolamine => Phosphatidylcholine. S-Adenosyl-L-methionine + Phosphatidyl-N-dimethylethanolamine <=> S-Adenosyl-L-homocysteine + Phosphatidylcholine (R01320, EC 2.1.1.71). Catalysed by phosphatidylethanolamine/phosphatidyl-N-methylethanolamine N-methyltransferase: PEMT.

[Reaction sequence 3]
1. Ethanolamine => Ethanolamine phosphate. ATP + Ethanolamine <=> ADP + Ethanolamine phosphate (R01468, EC 2.7.1.82). Catalysed by ethanolamine kinase: ETNK1 (102753150), ETNK2 (102767052); choline/ethanolamine kinase: CHKA, CHKB.
2. Ethanolamine phosphate => CDP-ethanolamine. CTP + Ethanolamine phosphate <=> Diphosphate + CDP-ethanolamine (R02038, EC 2.7.7.14). Catalysed by ethanolamine-phosphate cytidylyltransferase: PCYT2 (102768950).
3. CDP-ethanolamine => Phosphatidylethanolamine. CDP-ethanolamine + 1,2-Diacyl-sn-glycerol <=> CMP + Phosphatidylethanolamine (R02057, EC 2.7.8.1). Catalysed by ethanolaminephosphotransferase: SELENOI (102774873); choline/ethanolamine phosphotransferase: CEPT1.

[Reaction sequence 4 (genes listed for only part of it)]
1. Phosphatidate => CDP-diacylglycerol. CTP + Phosphatidate <=> Diphosphate + CDP-diacylglycerol (R01799, EC 2.7.7.41). Catalysed by phosphatidate cytidylyltransferase: CDS2 (102767845), CDS1 (102773163).
2. CDP-diacylglycerol => Phosphatidylserine. Reaction R01800. No gene is listed for this step.
3. Phosphatidylserine => Phosphatidylethanolamine. Phosphatidylserine <=> Phosphatidylethanolamine + CO2 (R02055, EC 4.1.1.65). Catalysed by phosphatidylserine decarboxylase: PISD (102754521).

[Further reactions]
Choline => Acetylcholine. Acetyl-CoA + Choline <=> CoA + Acetylcholine (R01023, EC 2.3.1.6). Catalysed by choline O-acetyltransferase: CHAT (102773878).
Acetylcholine => Choline. Acetylcholine + H2O <=> Choline + Acetate (R01026, EC 3.1.1.7). Catalysed by acetylcholinesterase: ACHE (102759473).
Choline phosphate => Choline. Choline phosphate + H2O <=> Choline + Orthophosphate (R06871, EC 3.1.3.75). Catalysed by phosphoethanolamine/phosphocholine phosphatase: PHOSPHO1 (102775093).
Phosphatidylcholine => Phosphatidate. Phosphatidylcholine + H2O <=> Phosphatidate + Choline (R01310, EC 3.1.4.4). Catalysed by phospholipase D1/2: PLD1 (102756028), PLD2 (102760085); phospholipase D3/4: PLD3 (102757406).
Phosphatidate => 1,2-Diacyl-sn-glycerol. Phosphatidate + H2O <=> 1,2-Diacyl-sn-glycerol + Orthophosphate (R02239, EC 3.1.3.4). Catalysed by phospholipid phosphatase: PLPP1 (102751980), PLPP2 (102758376), PLPP3 (102774584); phosphatidate phosphatase LPIN: LPIN2 (102752943), LPIN3 (102756961), LPIN1 (102764739); diacylglycerol diphosphate phosphatase / phosphatidate phosphatase: PLPP5 (102760842).
1,2-Diacyl-sn-glycerol => Phosphatidate. ATP + 1,2-Diacyl-sn-glycerol <=> ADP + Phosphatidate (R02240, EC 2.7.1.107). Catalysed by diacylglycerol kinase (ATP): DGKI (102751492), DGKQ (102752015), DGKA (102756009), DGKK (102761633), DGKB (102767293), DGKE (102767846), DGKD (102770762), DGKG (102770806), DGKZ (102772231), DGKH (102774317).
Phosphatidylcholine => 1-Acyl-sn-glycero-3-phosphocholine. Phosphatidylcholine + H2O <=> 1-Acyl-sn-glycero-3-phosphocholine + Fatty acid (R01315, EC 3.1.1.4). Catalysed by secretory phospholipase A2: 102751920, PLA2G3 (102752662), PLA2G2A (102753885), PLA2G12A (102754643), PLA2G1B (102758484), PLA2G10 (102759178), PLA2G2E (102769327), PLA2G2C (102772823), PLA2G2D (102773116), PLA2G5 (102773396), PLA2G2F (102773957), PLA2G12B (102774559); phospholipase B1, membrane-associated: PLB1 (102751623); cytosolic phospholipase A2: PLA2G4D (102754320), PLA2G4E (102754611), PLA2G4F (102771796), JMJD7 (102772466), PLA2G4A (102774327); calcium-independent phospholipase A2: PLA2G6 (102763469); HRAS-like suppressor 3: 102753616, 102755016, 102756786, 102756796, 102757081, 102762232.
1-Acyl-sn-glycero-3-phosphocholine => Phosphatidylcholine. Acyl-CoA + 1-Acyl-sn-glycero-3-phosphocholine <=> CoA + Phosphatidylcholine (R01318, EC 2.3.1.23). Catalysed by lysophosphatidylcholine acyltransferase / lyso-PAF acetyltransferase: LPCAT2 (102767459), LPCAT1 (102771533), 102774257; lysophospholipid acyltransferase: LPCAT4 (102766895); lysophospholipid acyltransferase 5: LPCAT3 (102755432).
Phosphatidylcholine => 2-Acyl-sn-glycero-3-phosphocholine. Phosphatidylcholine + H2O <=> 2-Acyl-sn-glycero-3-phosphocholine + Fatty acid (R01316, EC 3.1.1.32). Catalysed by HRAS-like suppressor 3: 102753616, 102755016, 102756786, 102756796, 102757081, 102762232.
Phosphatidylcholine => 1-Acyl-sn-glycero-3-phosphocholine. Phosphatidylcholine + Sterol <=> 1-Acyl-sn-glycero-3-phosphocholine + Steryl ester (R02114, EC 2.3.1.43). Catalysed by lecithin-cholesterol acyltransferase: LCAT (102767701).
1-Acyl-sn-glycero-3-phosphocholine => sn-Glycero-3-phosphocholine. 1-Acyl-sn-glycero-3-phosphocholine + H2O <=> sn-Glycero-3-phosphocholine + Fatty acid (R02746, EC 3.1.1.5). Catalysed by lysophospholipase I: LYPLA1 (102757439); lysophospholipase III: PLA2G15 (102764665); phospholipase B1, membrane-associated: PLB1; lysophospholipid hydrolase: PNPLA6 (102751569), PNPLA7 (102755717).
sn-Glycero-3-phosphocholine => sn-Glycerol 3-phosphate + Choline. sn-Glycero-3-phosphocholine + H2O <=> Choline + sn-Glycerol 3-phosphate (R01030, EC 3.1.4.2). Catalysed by glycerophosphocholine phosphodiesterase GPCPD1: 102752720, GPCPD1 (102768123).
sn-Glycerol 3-phosphate <=> Glycerone phosphate. sn-Glycerol 3-phosphate + NAD+ <=> Glycerone phosphate + NADH + H+ (R00842, EC 1.1.1.8). Catalysed by glycerol-3-phosphate dehydrogenase (NAD+): GPD1 (102754955), GPD1L (102768327).
Glycerone phosphate => Acylglycerone phosphate. Acyl-CoA + Glycerone phosphate <=> CoA + Acylglycerone phosphate (R01013, EC 2.3.1.42). Catalysed by glyceronephosphate O-acyltransferase: GNPAT (102753196).
1-Acyl-sn-glycerol 3-phosphate => Phosphatidate. Phosphatidate + CoA <=> 1-Acyl-sn-glycerol 3-phosphate + Acyl-CoA (R02241, EC 2.3.1.51). Catalysed by lysophosphatidate acyltransferase: AGPAT2 (102759634), AGPAT1 (102768385); lysocardiolipin and lysophospholipid acyltransferase: LCLAT1 (102757823); lysophospholipid acyltransferase 1/2: MBOAT2 (102766825), MBOAT1 (102774453); lysophosphatidic acid acyltransferase / lysophosphatidylinositol acyltransferase: AGPAT3 (102756653), AGPAT4 (102757678); lysophosphatidiate acyltransferase: AGPAT5 (102771591).
sn-Glycerol 3-phosphate <=> Glycerone phosphate. sn-Glycerol 3-phosphate + FAD <=> Glycerone phosphate + FADH2 (R00848, EC 1.1.5.3). Catalysed by glycerol-3-phosphate dehydrogenase: GPD2 (102770109).
sn-Glycerol 3-phosphate => 1-Acyl-sn-glycerol 3-phosphate. sn-Glycerol 3-phosphate + Acyl-CoA <=> 1-Acyl-sn-glycerol 3-phosphate + CoA (R00851, EC 2.3.1.15). Catalysed by glycerol-3-phosphate O-acyltransferase 1/2: GPAT2 (102761765), GPAM (102774467); glycerol-3-phosphate O-acyltransferase 3/4: GPAT4 (102754070), GPAT3 (102770982).
CDP-glycerol => sn-Glycerol 3-phosphate. CDP-glycerol + H2O <=> CMP + sn-Glycerol 3-phosphate (R00855, EC 3.6.1.16). Catalysed by manganese-dependent ADP-ribose/CDP-alcohol diphosphatase: ADPRM (102759013), 102769086.
Phosphatidylcholine => Phosphatidylserine. Phosphatidylcholine + L-Serine <=> Phosphatidylserine + Choline (R07377). Catalysed by phosphatidylserine synthase 1: PTDSS1 (102761815).
Phosphatidylserine => 2-Acyl-sn-glycero-3-phosphoserine. Phosphatidylserine + H2O <=> 2-Acyl-sn-glycero-3-phosphoserine + Fatty acid (R04034, EC 3.1.1.111, 3.1.1.32). Catalysed by phosphatidylserine sn-1 acylhydrolase: PLA1A (102754480); HRAS-like suppressor 3: 102753616, 102755016, 102756786, 102756796, 102757081, 102762232.
2-Acyl-sn-glycero-3-phosphocholine => sn-Glycero-3-phosphocholine. 2-Acyl-sn-glycero-3-phosphocholine + H2O <=> sn-Glycero-3-phosphocholine + Fatty acid (R02747, EC 3.1.1.5). Catalysed by lysophospholipase II: LYPLA2 (102773502); phospholipase B1, membrane-associated: PLB1; lysophospholipid hydrolase: PNPLA6, PNPLA7.
Phosphatidylethanolamine => Phosphatidate. Phosphatidylethanolamine + H2O <=> Ethanolamine + Phosphatidate (R02051, EC 3.1.4.4). Catalysed by phospholipase D1/2: PLD1, PLD2; phospholipase D3/4: PLD3.
Phosphatidylethanolamine => Ethanolamine phosphate + 1,2-Diacyl-sn-glycerol. Phosphatidylethanolamine + H2O <=> 1,2-Diacyl-sn-glycerol + Ethanolamine phosphate (R02052, EC 3.1.4.62). Catalysed by sphingomyelin synthase / ceramide phosphoethanolamine synthase / phosphatidylethanolamine phospholipase C: SGMS1 (102752902), SGMS2 (102771993); ceramide phosphoethanolamine synthase / phosphatidylethanolamine phospholipase C: SAMD8 (102775348).
Ethanolamine phosphate => Acetaldehyde. Ethanolamine phosphate + H2O <=> Acetaldehyde + Ammonia + Orthophosphate (R00748, EC 4.2.3.2). Catalysed by ethanolamine-phosphate phospho-lyase: ETNPPL (102756358).
Ethanolamine phosphate => Ethanolamine. Ethanolamine phosphate + H2O <=> Ethanolamine + Orthophosphate (R06870, EC 3.1.3.75). Catalysed by phosphoethanolamine/phosphocholine phosphatase: PHOSPHO1.
Phosphatidylethanolamine => 1-Acyl-sn-glycero-3-phosphoethanolamine. Phosphatidylethanolamine + H2O <=> 1-Acyl-sn-glycero-3-phosphoethanolamine + Fatty acid (R02053, EC 3.1.1.4). Catalysed by secretory phospholipase A2: 102751920, PLA2G3, PLA2G2A, PLA2G12A, PLA2G1B, PLA2G10, PLA2G2E, PLA2G2C, PLA2G2D, PLA2G5, PLA2G2F, PLA2G12B; phospholipase B1, membrane-associated: PLB1; cytosolic phospholipase A2: PLA2G4D, PLA2G4E, PLA2G4F, JMJD7, PLA2G4A; calcium-independent phospholipase A2: PLA2G6; HRAS-like suppressor 3: 102753616, 102755016, 102756786, 102756796, 102757081, 102762232.
1-Acyl-sn-glycero-3-phosphoethanolamine => sn-Glycero-3-phosphoethanolamine. 1-Acyl-sn-glycero-3-phosphoethanolamine + H2O <=> Fatty acid + sn-Glycero-3-phosphoethanolamine (R03416, EC 3.1.1.5). Catalysed by lysophospholipase I: LYPLA1; phospholipase B1, membrane-associated: PLB1; lysophospholipid hydrolase: PNPLA6, PNPLA7.
sn-Glycero-3-phosphoethanolamine => Ethanolamine + sn-Glycerol 3-phosphate. sn-Glycero-3-phosphoethanolamine + H2O <=> Ethanolamine + sn-Glycerol 3-phosphate (R01470, EC 3.1.4.2). Catalysed by glycerophosphocholine phosphodiesterase GPCPD1: 102752720, GPCPD1.
1-Acyl-sn-glycero-3-phosphoethanolamine => Phosphatidylethanolamine. Phosphatidylethanolamine + CoA <=> 1-Acyl-sn-glycero-3-phosphoethanolamine + Acyl-CoA (R04480, EC 2.3.1.23). Catalysed by lysophospholipid acyltransferase: LPCAT4; lysophospholipid acyltransferase 5: LPCAT3; lysophospholipid acyltransferase 1/2: MBOAT2, MBOAT1.
Phosphatidylethanolamine => 2-Acyl-sn-glycero-3-phosphoethanolamine. Phosphatidylethanolamine + H2O <=> 2-Acyl-sn-glycero-3-phosphoethanolamine + Fatty acid (R02054, EC 3.1.1.32). Catalysed by HRAS-like suppressor 3: 102753616, 102755016, 102756786, 102756796, 102757081, 102762232.
2-Acyl-sn-glycero-3-phosphoethanolamine => sn-Glycero-3-phosphoethanolamine. 2-Acyl-sn-glycero-3-phosphoethanolamine + H2O <=> Fatty acid + sn-Glycero-3-phosphoethanolamine (R03417, EC 3.1.1.5). Catalysed by lysophospholipase II: LYPLA2; phospholipase B1, membrane-associated: PLB1; lysophospholipid hydrolase: PNPLA6, PNPLA7.
Phosphatidylethanolamine => Phosphatidylserine. Phosphatidylethanolamine + L-Serine <=> Phosphatidylserine + Ethanolamine (R07376, EC 2.7.8.29). Catalysed by phosphatidylserine synthase 2: PTDSS2 (102762251).
CDP-diacylglycerol => Phosphatidylglycerophosphate. CDP-diacylglycerol + sn-Glycerol 3-phosphate <=> CMP + Phosphatidylglycerophosphate (R01801, EC 2.7.8.5). Catalysed by CDP-diacylglycerol---glycerol-3-phosphate 3-phosphatidyltransferase: PGS1 (102766964).
CDP-diacylglycerol + Phosphatidylglycerol => Cardiolipin. Phosphatidylglycerol + CDP-diacylglycerol <=> Cardiolipin + CMP (R02030, EC 2.7.8.41). Catalysed by cardiolipin synthase (CMP-forming): CRLS1 (102774752).
Monolysocardiolipin => Cardiolipin. Acyl-CoA + Monolysocardiolipin <=> CoA + Cardiolipin (R09037, EC 2.3.1.-). Catalysed by monolysocardiolipin acyltransferase: TAFAZZIN (102775293); lysocardiolipin and lysophospholipid acyltransferase: LCLAT1.
CDP-diacylglycerol => 1-Phosphatidyl-D-myo-inositol. CDP-diacylglycerol + myo-Inositol <=> CMP + 1-Phosphatidyl-D-myo-inositol (R01802, EC 2.7.8.11). Catalysed by CDP-diacylglycerol--inositol 3-phosphatidyltransferase: CDIPT (102758294).
1-Acylglycerophosphoinositol => 1-Phosphatidyl-D-myo-inositol. Acyl-CoA + 1-Acylglycerophosphoinositol <=> CoA + 1-Phosphatidyl-D-myo-inositol (R09034, EC 2.3.1.-). Catalysed by lysocardiolipin and lysophospholipid acyltransferase: LCLAT1; lysophospholipid acyltransferase 7: MBOAT7 (102763200); lysophosphatidic acid acyltransferase / lysophosphatidylinositol acyltransferase: AGPAT3, AGPAT4.
1-Acyl-sn-glycero-3-phosphoserine => Phosphatidylserine. Acyl-CoA + 1-Acyl-sn-glycero-3-phosphoserine <=> CoA + Phosphatidylserine (R09035, EC 2.3.1.-). Catalysed by lysophospholipid acyltransferase: LPCAT4; lysophospholipid acyltransferase 5: LPCAT3; lysophospholipid acyltransferase 1/2: MBOAT2, MBOAT1.
1-Acyl-sn-glycero-3-phosphoglycerol => Phosphatidylglycerol. Acyl-CoA + 1-Acyl-sn-glycero-3-phosphoglycerol <=> CoA + Phosphatidylglycerol (R09036, EC 2.3.1.-). Catalysed by lysophosphatidylcholine acyltransferase / lyso-PAF acetyltransferase: LPCAT2, LPCAT1, 102774257; lysophospholipid acyltransferase: LPCAT4; lysocardiolipin and lysophospholipid acyltransferase: LCLAT1; lysophosphatidylglycerol acyltransferase 1: LPGAT1 (102765716).

[Compounds on the reference map, across all species]
Acyl-CoA; L-Serine; Acetaldehyde; sn-Glycerol 3-phosphate; Glycerone phosphate; Choline; Phosphatidylcholine; Ethanolamine; CDP-diacylglycerol; CDP-choline; Phosphatidylglycerol; Ethanolamine phosphate; Phosphatidylethanolamine; Phosphatidate; CDP-glycerol; CDP-ethanolamine; Choline phosphate; sn-Glycerol 1-phosphate; 1,2-Diacyl-sn-glycerol; sn-Glycero-3-phosphocholine; 1-Acyl-sn-glycerol 3-phosphate; 1-Phosphatidyl-D-myo-inositol; N-Methylethanolamine phosphate; sn-Glycero-3-phosphoethanolamine; Phosphatidyl-N-methylethanolamine; Acetylcholine; Phosphatidylserine; Acylglycerone phosphate; 1-Acylglycerophosphoinositol; L-Serine-phosphoethanolamine; Phosphatidylglycerophosphate; 2-Acyl-sn-glycerol 3-phosphate; 1-Acyl-sn-glycero-3-phosphocholine; 2-Acyl-sn-glycero-3-phosphocholine; Phosphatidyl-N-dimethylethanolamine; 1-Acyl-sn-glycero-3-phosphoethanolamine; 3-(O-Geranylgeranyl)-sn-glycerol 1-phosphate; 2,3-Bis-(O-geranylgeranyl)-sn-glycerol 1-phosphate; 2-Acyl-sn-glycero-3-phosphoethanolamine; 2-Acyl-sn-glycero-3-phosphoserine; Aminoacyl-phosphatidylglycerol; Cardiolipin; Triethanolamine; Diethanolamine; Phosphodimethylethanolamine; CDP-2,3-bis-(O-geranylgeranyl)-sn-glycerol; 1-Acyl-sn-glycero-3-phosphoserine; 1-Acyl-sn-glycero-3-phosphoglycerol; Monolysocardiolipin; Diacylglycerylhomoserine; Diacylglyceryl-N,N,N-trimethylhomoserine; 2,3-Bis-(O-geranylgeranyl)-sn-glycero-1-phospho-L-serine; 2,3-Bis-(O-phytanyl)-sn-glycerol 1-phosphate; Heptaprenylglyceryl phosphate; Heptaprenylglycerol; Diacetylheptaprenylglycerol

Name of this pathway: Glycerophospholipid metabolism - Myotis davidii (David's myotis)
KEGG pathway myd00564
Class: Metabolism > Lipid metabolism

[Modules complete in this genome]
Phosphatidylcholine (PC) biosynthesis, choline => PC (M00090)
Phosphatidylcholine (PC) biosynthesis, PE => PC (M00091)
Phosphatidylethanolamine (PE) biosynthesis, ethanolamine => PE (M00092)

[Related pathways]
Glycolysis / Gluconeogenesis; Glycine, serine and threonine metabolism; Glycerolipid metabolism; Inositol phosphate metabolism; Glycosylphosphatidylinositol (GPI)-anchor biosynthesis; Ether lipid metabolism; Pyruvate metabolism
